Lipoprotein biosynthesis (N-acyl transfer) in Tatumella morbirosei

Class: Protein modification. Proteins placed by automatic annotation (unreviewed entries).

Member: apolipoprotein N-acyltransferase (EC 2.3.1.269). Genes: lnt (HA49_09050, A0A095TEL3)
  N-terminal S-1,2-diacyl-sn-glyceryl-L-cysteinyl-[lipoprotein] + a glycerophospholipid = N-acyl-S-1,2-diacyl-sn-glyceryl-L-cysteinyl-[lipoprotein] + a 2-acyl-sn-glycero-3-phospholipid + H(+) [RHEA:48228]
